Organism: Hyaloscypha variabilis F. Proteins placed by automatic annotation (unreviewed entries).

Sub-pathway: all-trans-phytoene from geranylgeranyl diphosphate
Step 1 of 1: 15-cis-phytoene synthase (EC 2.5.1.32); lycopene beta-cyclase (EC 5.5.1.19). Genes: L207DRAFT_551586 (A0A2J6S6R4)
  2 (2E,6E,10E)-geranylgeranyl diphosphate = 15-cis-phytoene + 2 diphosphate [RHEA:34475]
  all-trans-lycopene = gamma-carotene [RHEA:32219]
  gamma-carotene = all-trans-beta-carotene [RHEA:32239]

Pathway: phytoene biosynthesis (carotenoid biosynthesis) in Hyaloscypha variabilis F.
